Organism: Allochromatium palmeri. Proteins placed by automatic annotation (unreviewed entries).

Sub-pathway: AMP from IMP
Step 1 of 2: adenylosuccinate synthase (EC 6.3.4.4). Genes: purA (GJ668_10145, A0A6N8EGG6)
  IMP + L-aspartate + GTP = N(6)-(1,2-dicarboxyethyl)-AMP + GDP + phosphate + 2 H(+) [RHEA:15753]
Step 2 of 2: adenylosuccinate lyase (EC 4.3.2.2). Genes: purB (GJ668_13915, A0A6N8EEU8)
  N(6)-(1,2-dicarboxyethyl)-AMP = fumarate + AMP [RHEA:16853]
  (2S)-2-[5-amino-1-(5-phospho-beta-D-ribosyl)imidazole-4-carboxamido]succinate = 5-amino-1-(5-phospho-beta-D-ribosyl)imidazole-4-carboxamide + fumarate [RHEA:23920]

Pathway: AMP biosynthesis via de novo pathway (purine metabolism) in Allochromatium palmeri.
